Organism: Zea mays B97
Source: MaizeGDB_E2P2_B97 E2P2 pathway table (computationally predicted pathway/genome database)

Steps:
1. UDP-α-D-glucose + a 1,3-β-D-glucan => a 1,3-β-D-glucan + UDP (EC 2.4.1.34)
   enzyme: 1,3-beta-glucan synthase, encoded by Zm00018ab001570, Zm00018ab002300, Zm00018ab027500, Zm00018ab031520, Zm00018ab091930, Zm00018ab148500, Zm00018ab157880, Zm00018ab162370, Zm00018ab168180, Zm00018ab168320, Zm00018ab168330, Zm00018ab168350, Zm00018ab169170, Zm00018ab237710, Zm00018ab237720, Zm00018ab248450, Zm00018ab270860, Zm00018ab270870, Zm00018ab270890, Zm00018ab270910, Zm00018ab281180, Zm00018ab285210, Zm00018ab287430

Genes (23): Zm00018ab001570, Zm00018ab002300, Zm00018ab027500, Zm00018ab031520, Zm00018ab091930, Zm00018ab148500, Zm00018ab157880, Zm00018ab162370, Zm00018ab168180, Zm00018ab168320, Zm00018ab168330, Zm00018ab168350, Zm00018ab169170, Zm00018ab237710, Zm00018ab237720, Zm00018ab248450, Zm00018ab270860, Zm00018ab270870, Zm00018ab270890, Zm00018ab270910, Zm00018ab281180, Zm00018ab285210, Zm00018ab287430

Pathway name: 1,3-β-D-glucan biosynthesis

Identifier: PWY-6773
Synonyms: callose biosynthesis
Pathway class: Polysaccharide Biosynthesis
Evidence in the reference record: computational

Summary (from the reference record of this pathway):
Cell walls of higher plants contain callose, which is a linear homopolysaccharide made up a 1,3-β-D-glucan with β-1,6 branches. Callose plays an important role in many processes associated with plant development and in response to environmental stimuli in the form of abiotic and biotic stresses. Callose is also a transitory component of cell plate involved in the formation of new walls during cell division. It is a structural component of plasmodesmatal canals, and is also found in developing cell walls of fibre cells and cotton seed hairs [PMID 19410266]. The source for the sugar units for callose biosynthesis is UDP-D-glucose, and the main enzyme in callose biosynthesis is callose synthase. The molecular mechanism underlying callose biosynthesis is still poorly understood. Molecular studies have revealed a set of genes in Arabidopsis genome that catalyze and degrade callose [PMID 19286936]. 12 glucan synthase like (GSL) genes appear to be involved in male gametogenesis in Arabidopsis [PMID 18315544]. Two genes, GSL1 and GSL5, are also known to play a role in pollen development and fertility [PMID 16021399]. Callose is degraded by β-1,3-glucanases [PMID 11785931]. See [PMID 19816126] for a review.
